Organism: Mus musculus (translated from human by orthology)
Evidence: text mining, prediction, high-throughput screens or automatic expansion of pathway diagrams; not curated as such by hand

Text-mined or predicted regulation:
- Transcription factors without a cited paper, each regulates transcription of [this gene product]: E2f1, Egr1, Foxa1, Gata3 [PAZAR, DoRothEA confidence D]

Target: Clca4b
Identifier: Q3UW98